Organism: Burkholderia thailandensis E264. Proteins placed by automatic annotation (unreviewed entries).

Member: 6-carboxytetrahydropterin synthase (EC 4.1.2.50). Genes: BTH_I0139 (Q2T2A2)
  7,8-dihydroneopterin 3'-triphosphate + H2O = 6-carboxy-5,6,7,8-tetrahydropterin + triphosphate + acetaldehyde + 2 H(+) [RHEA:27966]
Member: 7-carboxy-7-deazaguanine synthase (EC 4.3.99.3). Genes: queE (BTH_I0138, Q2T2A3)
  6-carboxy-5,6,7,8-tetrahydropterin + H(+) = 7-carboxy-7-carbaguanine + NH4(+) [RHEA:27974]

Pathway: 7-cyano-7-deazaguanine biosynthesis (purine metabolism) in Burkholderia thailandensis E264.
